Organism: Manihot esculenta
Source: MapMan bin assignment (MapMan store resource 540)

Genes assigned to this bin (12):
- LOC110600799 (serine/threonine-protein phosphatase PP1 isozyme 3)
- LOC110604709 (serine/threonine-protein phosphatase PP1 isozyme 2)
- LOC110609324 (serine/threonine-protein phosphatase PP1)
- LOC110618777 (serine/threonine-protein phosphatase PP1 isozyme 2)
- LOC110619397 (serine/threonine-protein phosphatase PP1 isozyme 4)
- LOC110620019 (serine/threonine-protein phosphatase PP1 isozyme 9)
- LOC110620417 (serine/threonine-protein phosphatase PP1 isozyme 1)
- LOC110620842 (serine/threonine-protein phosphatase PP1 isozyme 2)
- LOC110621962 (serine/threonine-protein phosphatase PP1)
- LOC110622242 (serine/threonine-protein phosphatase PP1 isozyme 1)
- LOC110622891 (serine/threonine-protein phosphatase PP1)
- LOC110624486 (serine/threonine-protein phosphatase PP1 isozyme 4)

MapMan bin: Protein modification > phosphorylation > protein serine/threonine phosphatase superfamily > PPP Fe-Zn-dependent phosphatase families > PP1-class phosphatase complex > catalytic component
Identifier: 18.4.25.1.1.1
Parent bin: Protein modification > phosphorylation > protein serine/threonine phosphatase superfamily > PPP Fe-Zn-dependent phosphatase families > PP1-class phosphatase complex
